Pentose phosphate pathway - Aquimarina rhodophyticola
KEGG pathway arho00030
Organism: Aquimarina rhodophyticola (Prokaryotes > Bacteria > Bacteroidota > Aquimarina)
Derived from the reference map by orthology, which does not show that the pathway is active here.
Only part of this genome's gene assignments is listed here.
Class: Metabolism > Carbohydrate metabolism

The pentose phosphate pathway is a process of glucose turnover that produces NADPH as reducing equivalents and pentoses as essential parts of nucleotides. There are two different phases in the pathway. One is irreversible oxidative phase in which glucose-6P is converted to ribulose-5P by oxidative decarboxylation, and NADPH is generated. The other is reversible non-oxidative phase in which phosphorylated sugars are interconverted to generate xylulose-5P, ribulose-5P, and ribose-5P. Phosphoribosyl pyrophosphate (PRPP) formed from ribose-5P is an activated compound used in the biosynthesis of histidine and purine/pyrimidine nucleotides. This pathway map also shows the Entner-Doudoroff pathway where 6-P-gluconate is dehydrated and then cleaved into pyruvate and glyceraldehyde-3P.

Formaldehyde assimilation, ribulose monophosphate pathway (module M00345, partly present)
1) D-Ribulose 5-phosphate + Formaldehyde <=> D-arabino-Hex-3-ulose 6-phosphate. Reaction R05338.
2) D-arabino-Hex-3-ulose 6-phosphate <=> D-Fructose 6-phosphate. Reaction R05339.
3) D-Fructose 6-phosphate => D-Fructose 1,6-bisphosphate. ATP + D-Fructose 6-phosphate <=> ADP + D-Fructose 1,6-bisphosphate (R00756, EC 2.7.1.11). Catalysed by 6-phosphofructokinase 1: pfkA (ACE939_02820), pfkA (ACE939_05000).
4) D-Fructose 1,6-bisphosphate <=> D-Glyceraldehyde 3-phosphate. D-Fructose 1,6-bisphosphate <=> Glycerone phosphate + D-Glyceraldehyde 3-phosphate (R01068, EC 4.1.2.13). Catalysed by fructose-bisphosphate aldolase, class II: fbaA (ACE939_10285).

Further reactions
D-Ribulose 5-phosphate <=> D-Ribose 5-phosphate. D-Ribose 5-phosphate <=> D-Ribulose 5-phosphate (R01056, EC 5.3.1.6). Catalysed by ribose 5-phosphate isomerase B: rpiB (ACE939_13285).
Sedoheptulose 7-phosphate + D-Glyceraldehyde 3-phosphate <=> D-Erythrose 4-phosphate + D-Fructose 6-phosphate (R08575, EC 2.2.1.2). Catalysed by transaldolase: fsa (ACE939_07525).
D-Fructose 6-phosphate <=> alpha-D-Glucose 6-phosphate. alpha-D-Glucose 6-phosphate <=> D-Fructose 6-phosphate (R13199, EC 5.3.1.9). Catalysed by glucose-6-phosphate isomerase: pgi (ACE939_13885).
alpha-D-Glucose 6-phosphate <=> beta-D-Glucose 6-phosphate (R02739, EC 5.3.1.9). Catalysed by glucose-6-phosphate isomerase: pgi.
D-Fructose 1,6-bisphosphate => D-Fructose 6-phosphate. D-Fructose 1,6-bisphosphate + H2O <=> D-Fructose 6-phosphate + Orthophosphate (R00762, EC 3.1.3.11). Catalysed by fructose-1,6-bisphosphatase I: fbp (ACE939_12100).
alpha-D-Glucose 6-phosphate <=> beta-D-Fructose 6-phosphate (R02740, EC 5.3.1.9). Catalysed by glucose-6-phosphate isomerase: pgi.

Modules complete in this genome
Pentose phosphate pathway, non-oxidative phase, fructose-6P => ribose-5P (M00007)
